Tartrate degradation in Methylobacterium haplocladii

Class: Carbohydrate acid metabolism. Proteins placed by automatic annotation (unreviewed entries).

Sub-pathway: 2-hydroxy-3-oxosuccinate from L-tartrate
Step 1 of 1: D-malate dehydrogenase (decarboxylating) (EC 1.1.1.83); tartrate dehydrogenase (EC 1.1.1.93); tartrate decarboxylase (EC 4.1.1.73). Genes: MHA02_12040 (A0A512IM72)
  (R)-malate + NAD(+) = pyruvate + CO2 + NADH [RHEA:18365]
  (2R,3S)-tartrate + NAD(+) = 2-hydroxy-3-oxosuccinate + NADH + H(+) [RHEA:16457]
  tartrate + NAD(+) = 2-hydroxy-3-oxosuccinate + NADH + H(+) [RHEA:18853]
  (2R,3R)-tartrate + NAD(+) = 2-hydroxy-3-oxosuccinate + NADH + H(+) [RHEA:15209]
  (2R,3R)-tartrate + H(+) = (R)-glycerate + CO2 [RHEA:13317]
